Organism: Equus caballus

Receptors in cell-cell communication lists:
- FZD3: listed by ConnectomeDB2025; inferred from the human pair; PMID 18606138
- FZD5: listed by ConnectomeDB2025; inferred from the human pair; PMID 18606138
- FZD6: listed by ConnectomeDB2025; inferred from the human pair; PMID 18606138
- ROR2: listed by ConnectomeDB2025; inferred from the human pair; PMID 18606138

Ligand: CTHRC1